Organism: Cucumis melo. Proteins placed by automatic annotation (unreviewed entries).

Sub-pathway: S-adenosylmethioninamine from S-adenosyl-L-methionine
Step 1 of 1: adenosylmethionine decarboxylase (EC 4.1.1.50). Genes: SAMDC (T2ESA5), LOC103483764 (A0A1S3AX52), LOC103493485 (A0A1S3BUN9), LOC103497908 (A0A1S3C862)
  S-adenosyl-L-methionine + H(+) = S-adenosyl 3-(methylsulfanyl)propylamine + CO2 [RHEA:15981]

Pathway: S-adenosylmethioninamine biosynthesis (amine and polyamine biosynthesis) in Cucumis melo.
